# Chromatin organisation > post-translational histone modification > histone methylation > lysine methylation > class-I histone methyltransferase activities > PRC2 histone methylation complex > VRN/FIS/EMF core subcomplexes > catalytic component CLF/SWN/MEA

Organism: Marchantia polymorpha
Source: MapMan bin assignment (MapMan store resource 538)

Genes assigned to this bin (3):
- mapoly0010s0166
- mapoly0084s0024
- mapoly0084s0051

Identifier: 12.3.1.1.2.1.1.4
Parent bin: Chromatin organisation > post-translational histone modification > histone methylation > lysine methylation > class-I histone methyltransferase activities > PRC2 histone methylation complex > VRN/FIS/EMF core subcomplexes
